Organism: Piloderma croceum F 1598. Proteins placed by automatic annotation (unreviewed entries).

Sub-pathway: thiamine diphosphate from thiamine
Step 1 of 1: thiamine diphosphokinase (EC 2.7.6.2). Genes: PILCRDRAFT_817723 (A0A0C3G2M4)
  thiamine + ATP = thiamine diphosphate + AMP + H(+) [RHEA:11576]

Sub-pathway: thiamine phosphate from 4-amino-2-methyl-5-diphosphomethylpyrimidine and 4-methyl-5-(2-phosphoethyl)-thiazole
Step 1 of 1: thiamine phosphate synthase (EC 2.5.1.3); hydroxyethylthiazole kinase (EC 2.7.1.50). Genes: PILCRDRAFT_75085 (A0A0C3BNH7)
  2-(2-carboxy-4-methylthiazol-5-yl)ethyl phosphate + 4-amino-2-methyl-5-(diphosphooxymethyl)pyrimidine + 2 H(+) = thiamine phosphate + CO2 + diphosphate [RHEA:47848]
  2-[(2R,5Z)-2-carboxy-4-methylthiazol-5(2H)-ylidene]ethyl phosphate + 4-amino-2-methyl-5-(diphosphooxymethyl)pyrimidine + 2 H(+) = thiamine phosphate + CO2 + diphosphate [RHEA:47844]
  4-methyl-5-(2-phosphooxyethyl)-thiazole + 4-amino-2-methyl-5-(diphosphooxymethyl)pyrimidine + H(+) = thiamine phosphate + diphosphate [RHEA:22328]
  5-(2-hydroxyethyl)-4-methylthiazole + ATP = 4-methyl-5-(2-phosphooxyethyl)-thiazole + ADP + H(+) [RHEA:24212]

Pathway: thiamine diphosphate biosynthesis (cofactor biosynthesis) in Piloderma croceum F 1598.
